Organism: Populus trichocarpa
Source: PlantGSEA

Genes (1):
- Potri.016G120200

Gene set: KEGG_APRATAXIN
aprataxin
